Fatty acid synthesis in Bacillus clausii KSM K16
Subsystem of AGORA2 Bacillus clausii KSM K16, a genome-scale metabolic model of Bacillus clausii KSM K16, version 2.01. It holds 155 reactions and 24 genes.

reaction | equation | compartment | EC | gene rule | PMID
3OAS121: 3-oxoacyl-[acyl-carrier-protein] synthase (n-C12:1) | cis-dec-3-enoyl-[acyl-carrier protein] (n-C10:1) + H+ + Malonyl-[acyl-carrier protein] -> 3-oxo-cis-dodec-5-enoyl-[acyl-carrier protein] + acyl carrier protein + CO2 | cytosol | 2.3.1.41 | - | -
3OAS161: 3-oxoacyl-[acyl-carrier-protein] synthase (n-C16:1) | H+ + Malonyl-[acyl-carrier protein] + cis-tetradec-7-enoyl-[acyl-carrier protein] (n-C14:1) -> 3-oxo-cis-palm-9-eoyl-[acyl-carrier protein] + acyl carrier protein + CO2 | cytosol | 2.3.1.41 | - | -
3OAS181: 3-oxoacyl-[acyl-carrier-protein] synthase (n-C18:1) | H+ + cis-hexadec-9-enoyl-[acyl-carrier protein] (n-C16:1) + Malonyl-[acyl-carrier protein] -> 3-oxo-cis-vacc-11-enoyl-[acyl-carrier protein] + acyl carrier protein + CO2 | cytosol | 2.3.1.41 | - | -
3OAS2M3: 2-methylpropionyl-ACPmalonyl-[acyl-carrier-protein] C-acyltransferase (decarboxylating) | 2-methylpropionyl-ACP,isobutyryl-ACP + H+ + Malonyl-[acyl-carrier protein] -> 4-methyl-3-oxo-pentanoyl-ACP + acyl carrier protein + CO2 | cytosol | 2.3.1.41 | g.2880.peg.1710 and g.2880.peg.1829 | -
3OAR4M5: 4-methyl-3-oxo-pentanoyl-ACPNADP+ oxidoreductase | 4-methyl-3-oxo-pentanoyl-ACP + H+ + NADPH <-> 4-methyl-3-hydroxy-pentanoyl-ACP + NADP+ | cytosol | 1.1.1.100 | g.2880.peg.277 or g.2880.peg.1552 or g.2880.peg.2418 or g.2880.peg.3214 or g.2880.peg.3114 or g.2880.peg.3706 or g.2880.peg.2443 or g.2880.peg.2132 or g.2880.peg.3975 | -
3OAS3M4: 3-methylbutanoyl-ACPmalonyl-[acyl-carrier-protein] C-acyltransferase (decarboxylating) | 3-methylbutanoyl-ACP,isovaleryl-ACP + H+ + Malonyl-[acyl-carrier protein] -> 5-methyl-3-oxo-hexanoyl-ACP + acyl carrier protein + CO2 | cytosol | 2.3.1.41 | g.2880.peg.1710 and g.2880.peg.1829 | -
3OAR5M6: 5-methyl-3-oxo-hexanoyl-ACPNADP+ oxidoreductase | 5-methyl-3-oxo-hexanoyl-ACP + H+ + NADPH <-> 5-methyl-3-hydroxy-hexanoyl-ACP + NADP+ | cytosol | 1.1.1.100 | g.2880.peg.277 or g.2880.peg.2418 or g.2880.peg.1552 or g.2880.peg.3214 or g.2880.peg.3706 or g.2880.peg.2443 or g.2880.peg.3114 or g.2880.peg.2132 or g.2880.peg.3975 | -
3HAD5M6: 5-methyl-3-hydroxy-hexanoyl-ACP hydro-lyase | 5-methyl-3-hydroxy-hexanoyl-ACP -> 5-methyl-trans-hex-2-enoyl-ACP + H2O | cytosol | 4.2.1.59 | - | -
EAR5M6: 5mthex2eACP[c][e]:nad[c]P+ oxidoreductase (A-specific) | 5-methyl-trans-hex-2-enoyl-ACP + H+ + NADPH -> 5-methyl-hexanoyl-ACP + NADP+ | cytosol | 1.3.1.10 | g.2880.peg.990 | -
3OAS5M6: 5-methyl-hexanoyl-ACPmalonyl-[acyl-carrier-protein] C-acyltransferase (decarboxylating) | 5-methyl-hexanoyl-ACP + H+ + Malonyl-[acyl-carrier protein] -> 7-methyl-3-oxo-octanoyl-ACP + acyl carrier protein + CO2 | cytosol | 2.3.1.41 | g.2880.peg.1710 and g.2880.peg.1829 | -
3OAR7M8: 7-methyl-3-oxo-octanoyl-ACPNADP+ oxidoreductase | 7-methyl-3-oxo-octanoyl-ACP + H+ + NADPH <-> 7-methyl-3-hydroxy-octanoyl-ACP + NADP+ | cytosol | 1.1.1.100 | g.2880.peg.277 or g.2880.peg.3214 or g.2880.peg.2418 or g.2880.peg.1552 or g.2880.peg.3706 or g.2880.peg.2443 or g.2880.peg.3114 or g.2880.peg.2132 or g.2880.peg.3975 | -
3HAD7M8: 7-methyl-3-hydroxy-octanoyl-ACP hydro-lyase | 7-methyl-3-hydroxy-octanoyl-ACP -> 7-methyl-trans-oct-2-enoyl-ACP + H2O | cytosol | 4.2.1.59 | - | -
EAR7M8: 7mtoct2eACP[c][e]:nad[c]P+ oxidoreductase (A-specific) | 7-methyl-trans-oct-2-enoyl-ACP + H+ + NADPH -> 7-methyl-octanoyl-ACP + NADP+ | cytosol | 1.3.1.10 | g.2880.peg.990 | -
3OAS7M8: 7-methyl-octanoyl-ACPmalonyl-[acyl-carrier-protein] C-acyltransferase (decarboxylating) | 7-methyl-octanoyl-ACP + H+ + Malonyl-[acyl-carrier protein] -> 9-methyl-3-oxo-decanoyl-ACP + acyl carrier protein + CO2 | cytosol | 2.3.1.41 | g.2880.peg.1829 and g.2880.peg.1710 | -
3OAR9M10: 9-methyl-3-oxo-decanoyl-ACPNADP+ oxidoreductase | 9-methyl-3-oxo-decanoyl-ACP + H+ + NADPH <-> 9-methyl-3-hydroxy-decanoyl-ACP + NADP+ | cytosol | 1.1.1.100 | g.2880.peg.277 or g.2880.peg.3214 or g.2880.peg.2418 or g.2880.peg.1552 or g.2880.peg.3114 or g.2880.peg.3706 or g.2880.peg.2443 or g.2880.peg.2132 or g.2880.peg.3975 | -
3HAD9M10: 9-methyl-3-hydroxy-decanoyl-ACP hydro-lyase | 9-methyl-3-hydroxy-decanoyl-ACP -> 9-methyl-trans-dec-2-enoyl-ACP + H2O | cytosol | 4.2.1.59 | - | -
EAR9M10: 9mtdec2eACP[c][e]:nad[c]P+ oxidoreductase (A-specific | 9-methyl-trans-dec-2-enoyl-ACP + H+ + NADPH -> 9-methyl-decanoyl-ACP + NADP+ | cytosol | 1.3.1.10 | g.2880.peg.990 | -
3OAS9M10: 9-methyl-decanoyl-ACPmalonyl-[acyl-carrier-protein] C-acyltransferase (decarboxylating) | 9-methyl-decanoyl-ACP + H+ + Malonyl-[acyl-carrier protein] -> 11-methyl-3-oxo-dodecanoyl-ACP + acyl carrier protein + CO2 | cytosol | 2.3.1.41 | g.2880.peg.1829 and g.2880.peg.1710 | -
3OAR11M12: 11-methyl-3-oxo-dodecanoyl-ACPNADP+ oxidoreductase | 11-methyl-3-oxo-dodecanoyl-ACP + H+ + NADPH <-> 11-methyl-3-hydroxy-dodecanoyl-ACP + NADP+ | cytosol | 1.1.1.100 | g.2880.peg.277 or g.2880.peg.3706 or g.2880.peg.2443 or g.2880.peg.3114 or g.2880.peg.2418 or g.2880.peg.1552 or g.2880.peg.3214 or g.2880.peg.3975 or g.2880.peg.2132 | -
3HAD11M12: 11-methyl-3-hydroxy-dodecanoyl-ACP hydro-lyase | 11-methyl-3-hydroxy-dodecanoyl-ACP -> 11-methyl-trans-dodec-2-enoyl-ACP + H2O | cytosol | 4.2.1.59 | - | -
EAR11M12: 11mtddec2eACP[c][e]:nad[c]P+ oxidoreductase (A-specific) | 11-methyl-trans-dodec-2-enoyl-ACP + H+ + NADPH -> 11-methyl-dodecanoyl-ACP + NADP+ | cytosol | 1.3.1.10 | g.2880.peg.990 | -
3OAS11M12: 11-methyl-dodecanoyl-ACPmalonyl-[acyl-carrier-protein] C-acyltransferase (decarboxylating) | 11-methyl-dodecanoyl-ACP + H+ + Malonyl-[acyl-carrier protein] -> 13-methyl-3-oxo-tetra-decanoyl-ACP + acyl carrier protein + CO2 | cytosol | 2.3.1.41 | g.2880.peg.1710 and g.2880.peg.1829 | -
3OAR13M14: 13-methyl-3-oxo-tetra-decanoyl-ACPNADP+ oxidoreductase | 13-methyl-3-oxo-tetra-decanoyl-ACP + H+ + NADPH <-> 13-methyl-3-hydroxy-tetra-decanoyl-ACP + NADP+ | cytosol | 1.1.1.100 | g.2880.peg.3975 or g.2880.peg.2132 or g.2880.peg.277 or g.2880.peg.3706 or g.2880.peg.2443 or g.2880.peg.3114 or g.2880.peg.2418 or g.2880.peg.1552 or g.2880.peg.3214 | -
3HAD13M14: 13-methyl-3-hydroxy-tetra-decanoyl-ACP hydro-lyase | 13-methyl-3-hydroxy-tetra-decanoyl-ACP -> 13-methyl-trans-tetra-dec-2-enoyl-ACP + H2O | cytosol | 4.2.1.59 | - | -
EAR13M14: 13mtmrs2eACP[c][e]:nad[c]P+ oxidoreductase (A-specific) | 13-methyl-trans-tetra-dec-2-enoyl-ACP + H+ + NADPH -> 13-methyl-tetra-decanoyl-ACP + NADP+ | cytosol | 1.3.1.10 | g.2880.peg.990 | -
3OAS13M14: 13-methyl-tetra-decanoyl-ACPmalonyl-[acyl-carrier-protein] C-acyltransferase (decarboxylating) | 13-methyl-tetra-decanoyl-ACP + H+ + Malonyl-[acyl-carrier protein] -> 15-methyl-3-oxo-hexa-decanoyl-ACP + acyl carrier protein + CO2 | cytosol | 2.3.1.41 | g.2880.peg.1710 and g.2880.peg.1829 | -
3OAR15M16: 15-methyl-3-oxo-hexa-decanoyl-ACPNADP+ oxidoreductase | 15-methyl-3-oxo-hexa-decanoyl-ACP + H+ + NADPH <-> 15-methyl-3-hydroxy-hexa-decanoyl-ACP + NADP+ | cytosol | 1.1.1.100 | g.2880.peg.2443 or g.2880.peg.3114 or g.2880.peg.3706 or g.2880.peg.3214 or g.2880.peg.2418 or g.2880.peg.1552 or g.2880.peg.277 or g.2880.peg.3975 or g.2880.peg.2132 | -
3HAD15M16: 15-methyl-3-hydroxy-hexa-decanoyl-ACP hydro-lyase | 15-methyl-3-hydroxy-hexa-decanoyl-ACP -> 15-methyl-trans-hexa-dec-2-enoyl-ACP + H2O | cytosol | 4.2.1.59 | - | -
EAR15M16: 15mtpalm2eACP[c][e]:nad[c]P+ oxidoreductase (A-specific) | 15-methyl-trans-hexa-dec-2-enoyl-ACP + H+ + NADPH -> 15-methyl-hexa-decanoyl-ACP + NADP+ | cytosol | 1.3.1.10 | g.2880.peg.990 | -
EAR15M16x: 15-methyl-trans-hexa-dec-2-enoyl-ACPNAD+ oxidoreductase (A-specific) | 15-methyl-trans-hexa-dec-2-enoyl-ACP + H+ + NADH -> 15-methyl-hexa-decanoyl-ACP + NAD+ | cytosol | 1.3.1.9 | g.2880.peg.1323 | -
EAR13M14x: 13-methyl-trans-tetra-dec-2-enoyl-ACPNAD+ oxidoreductase (A-specific) | 13-methyl-trans-tetra-dec-2-enoyl-ACP + H+ + NADH -> 13-methyl-tetra-decanoyl-ACP + NAD+ | cytosol | 1.3.1.9 | g.2880.peg.1323 | -
EAR11M12x: 11-methyl-trans-dodec-2-enoyl-ACPNAD+ oxidoreductase (A-specific) | 11-methyl-trans-dodec-2-enoyl-ACP + H+ + NADH -> 11-methyl-dodecanoyl-ACP + NAD+ | cytosol | 1.3.1.9 | g.2880.peg.1323 | -
EAR9M10x: 9-methyl-trans-dec-2-enoyl-ACPNAD+ oxidoreductase (A-specific) | 9-methyl-trans-dec-2-enoyl-ACP + H+ + NADH -> 9-methyl-decanoyl-ACP + NAD+ | cytosol | 1.3.1.9 | g.2880.peg.1323 | -
EAR7M8x: 7-methyl-trans-oct-2-enoyl-ACPNAD+ oxidoreductase (A-specific) | 7-methyl-trans-oct-2-enoyl-ACP + H+ + NADH -> 7-methyl-octanoyl-ACP + NAD+ | cytosol | 1.3.1.9 | g.2880.peg.1323 | -
EAR5M6x: 5-methyl-trans-hex-2-enoyl-ACPNAD+ oxidoreductase (A-specific) | 5-methyl-trans-hex-2-enoyl-ACP + H+ + NADH -> 5-methyl-hexanoyl-ACP + NAD+ | cytosol | 1.3.1.9 | g.2880.peg.1323 | -
3OAS4M3O6: 4-methyl-3-oxo-hexanoyl-ACPmalonyl-[acyl-carrier-protein] C-acyltransferase (decarboxylating) | 2-methylbutanoyl-ACP,2-methylbutyryl-ACP + H+ + Malonyl-[acyl-carrier protein] -> 4-methyl-3-oxo-hexanoyl-ACP + acyl carrier protein + CO2 | cytosol | 2.3.1.41 | g.2880.peg.1710 and g.2880.peg.1829 | -
3OAR4M6: 4-methyl-3-oxo-hexanoyl-ACPNADP+ oxidoreductase | 4-methyl-3-oxo-hexanoyl-ACP + H+ + NADPH <-> 4-methyl-3-hydroxy-hexanoyl-ACP + NADP+ | cytosol | 1.1.1.100 | g.2880.peg.3975 or g.2880.peg.2132 or g.2880.peg.3114 or g.2880.peg.3706 or g.2880.peg.2443 or g.2880.peg.1552 or g.2880.peg.2418 or g.2880.peg.3214 or g.2880.peg.277 | -
3HAD4M6: 4-methyl-3-hydroxy-hexanoyl-ACP hydro-lyase | 4-methyl-3-hydroxy-hexanoyl-ACP -> 4-methyl-trans-hex-2-enoyl-ACP + H2O | cytosol | 4.2.1.59 | - | -
EAR4M6: 4mthex2eACP[c][e]:nad[c]P+ oxidoreductase (A-specific) | 4-methyl-trans-hex-2-enoyl-ACP + H+ + NADPH -> 4-methyl-hexanoyl-ACP + NADP+ | cytosol | 1.3.1.10 | g.2880.peg.990 | -
3OAS4M6: 4-methyl-hexanoyl-ACPmalonyl-[acyl-carrier-protein] C-acyltransferase (decarboxylating) | 4-methyl-hexanoyl-ACP + H+ + Malonyl-[acyl-carrier protein] -> 6-methyl-3-oxo-octanoyl-ACP + acyl carrier protein + CO2 | cytosol | 2.3.1.41 | g.2880.peg.1710 and g.2880.peg.1829 | -
3OAR6M8: 6-methyl-3-oxo-octanoyl-ACPNADP+ oxidoreductase | 6-methyl-3-oxo-octanoyl-ACP + H+ + NADPH <-> 6-methyl-3-hydroxy-octanoyl-ACP + NADP+ | cytosol | 1.1.1.100 | g.2880.peg.3975 or g.2880.peg.2132 or g.2880.peg.277 or g.2880.peg.3114 or g.2880.peg.3706 or g.2880.peg.2443 or g.2880.peg.3214 or g.2880.peg.1552 or g.2880.peg.2418 | -
3HAD6M8: 6-methyl-3-hydroxy-octanoyl-ACP hydro-lyase | 6-methyl-3-hydroxy-octanoyl-ACP -> 6-methyl-trans-oct-2-enoyl-ACP + H2O | cytosol | 4.2.1.59 | - | -
EAR6M8: 6mtoct2eACP[c][e]:nad[c]P+ oxidoreductase (A-specific) | 6-methyl-trans-oct-2-enoyl-ACP + H+ + NADPH -> 6-methyl-octanoyl-ACP + NADP+ | cytosol | 1.3.1.10 | g.2880.peg.990 | -
3OAS6M8: 6-methyl-octanoyl-ACPmalonyl-[acyl-carrier-protein] C-acyltransferase (decarboxylating) | 6-methyl-octanoyl-ACP + H+ + Malonyl-[acyl-carrier protein] -> 8-methyl-3-oxo-decanoyl-ACP + acyl carrier protein + CO2 | cytosol | 2.3.1.41 | g.2880.peg.1829 and g.2880.peg.1710 | -
3OAR8M10: 8-methyl-3-oxo-decanoyl-ACPNADP+ oxidoreductase | 8-methyl-3-oxo-decanoyl-ACP + H+ + NADPH <-> 8-methyl-3-hydroxy-decanoyl-ACP + NADP+ | cytosol | 1.1.1.100 | g.2880.peg.3114 or g.2880.peg.3706 or g.2880.peg.2443 or g.2880.peg.3214 or g.2880.peg.2418 or g.2880.peg.1552 or g.2880.peg.277 or g.2880.peg.3975 or g.2880.peg.2132 | -
3HAD8M10: 8-methyl-3-hydroxy-decanoyl-ACP hydro-lyase | 8-methyl-3-hydroxy-decanoyl-ACP -> 8-methyl-trans-dec-2-enoyl-ACP + H2O | cytosol | 4.2.1.59 | - | -
EAR8M10: 8mtdec2eACP[c][e]:nad[c]P+ oxidoreductase (A-specific) | 8-methyl-trans-dec-2-enoyl-ACP + H+ + NADPH -> 8-methyl-decanoyl-ACP + NADP+ | cytosol | 1.3.1.10 | g.2880.peg.990 | -
3OAS8M10: 8-methyl-decanoyl-ACPmalonyl-[acyl-carrier-protein] C-acyltransferase (decarboxylating) | 8-methyl-decanoyl-ACP + H+ + Malonyl-[acyl-carrier protein] -> 10-methyl-3-oxo-dodecanoyl-ACP + acyl carrier protein + CO2 | cytosol | 2.3.1.41 | g.2880.peg.1710 and g.2880.peg.1829 | -
3OAR10M12: 10-methyl-3-oxo-dodecanoyl-ACPNADP+ oxidoreductase | 10-methyl-3-oxo-dodecanoyl-ACP + H+ + NADPH <-> 10-methyl-3-hydroxy-dodecanoyl-ACP + NADP+ | cytosol | 1.1.1.100 | g.2880.peg.277 or g.2880.peg.2418 or g.2880.peg.1552 or g.2880.peg.3214 or g.2880.peg.3114 or g.2880.peg.2443 or g.2880.peg.3706 or g.2880.peg.2132 or g.2880.peg.3975 | -
3HAD10M12: 10-methyl-3-hydroxy-dodecanoyl-ACP hydro-lyase | 10-methyl-3-hydroxy-dodecanoyl-ACP -> 10-methyl-trans-dodec-2-enoyl-ACP + H2O | cytosol | 4.2.1.59 | - | -
EAR10M12: 10mtddec2eACP[c][e]:nad[c]P+ oxidoreductase (A-specific) | 10-methyl-trans-dodec-2-enoyl-ACP + H+ + NADPH -> 10-methyl-dodecanoyl-ACP + NADP+ | cytosol | 1.3.1.10 | g.2880.peg.990 | -
3OAS10M12: 10-methyl-dodecanoyl-ACPmalonyl-[acyl-carrier-protein] C-acyltransferase (decarboxylating) | 10-methyl-dodecanoyl-ACP + H+ + Malonyl-[acyl-carrier protein] -> 12-methyl-3-oxo-tetra-decanoyl-ACP + acyl carrier protein + CO2 | cytosol | 2.3.1.41 | g.2880.peg.1829 and g.2880.peg.1710 | -
3OAR12M14: 12-methyl-3-oxo-tetra-decanoyl-ACPNADP+ oxidoreductase | 12-methyl-3-oxo-tetra-decanoyl-ACP + H+ + NADPH <-> 12-methyl-3-hydroxy-tetra-decanoyl-ACP + NADP+ | cytosol | 1.1.1.100 | g.2880.peg.2132 or g.2880.peg.3975 or g.2880.peg.277 or g.2880.peg.3214 or g.2880.peg.2418 or g.2880.peg.1552 or g.2880.peg.3114 or g.2880.peg.2443 or g.2880.peg.3706 | -
3HAD12M14: 12-methyl-3-hydroxy-tetra-decanoyl-ACP hydro-lyase | 12-methyl-3-hydroxy-tetra-decanoyl-ACP -> 12-methyl-trans-tetra-dec-2-enoyl-ACP + H2O | cytosol | 4.2.1.59 | - | -
EAR12M14: 12mtmrs2eACP[c][e]:nad[c]P+ oxidoreductase (A-specific) | 12-methyl-trans-tetra-dec-2-enoyl-ACP + H+ + NADPH -> 12-methyl-tetra-decanoyl-ACP + NADP+ | cytosol | 1.3.1.10 | g.2880.peg.990 | -
3OAS12M14: 12-methyl-tetra-decanoyl-ACPmalonyl-[acyl-carrier-protein] C-acyltransferase (decarboxylating) | 12-methyl-tetra-decanoyl-ACP + H+ + Malonyl-[acyl-carrier protein] -> 14-methyl-3-oxo-hexa-decanoyl-ACP + acyl carrier protein + CO2 | cytosol | 2.3.1.41 | g.2880.peg.1710 and g.2880.peg.1829 | -
3OAR14M16: 14-methyl-3-oxo-hexa-decanoyl-ACPNADP+ oxidoreductase | 14-methyl-3-oxo-hexa-decanoyl-ACP + H+ + NADPH <-> 14-methyl-3-hydroxy-hexa-decanoyl-ACP + NADP+ | cytosol | 1.1.1.100 | g.2880.peg.277 or g.2880.peg.3706 or g.2880.peg.2443 or g.2880.peg.3114 or g.2880.peg.2418 or g.2880.peg.1552 or g.2880.peg.3214 or g.2880.peg.3975 or g.2880.peg.2132 | -
3HAD14M16: 14-methyl-3-hydroxy-hexa-decanoyl-ACP hydro-lyase | 14-methyl-3-hydroxy-hexa-decanoyl-ACP -> 14-methyl-trans-hexa-dec-2-enoyl-ACP + H2O | cytosol | 4.2.1.59 | - | -
EAR14M16: 14mtpalm2eACP[c][e]:nad[c]P+ oxidoreductase (A-specific) | 14-methyl-trans-hexa-dec-2-enoyl-ACP + H+ + NADPH -> 14-methyl-hexa-decanoyl-ACP + NADP+ | cytosol | 1.3.1.10 | g.2880.peg.990 | -
EAR14M16x: 14-methyl-trans-hexa-dec-2-enoyl-ACPNAD+ oxidoreductase (A-specific) | 14-methyl-trans-hexa-dec-2-enoyl-ACP + H+ + NADH -> 14-methyl-hexa-decanoyl-ACP + NAD+ | cytosol | 1.3.1.9 | g.2880.peg.1323 | -
EAR12M14x: 12-methyl-trans-tetra-dec-2-enoyl-ACPNAD+ oxidoreductase (A-specific) | 12-methyl-trans-tetra-dec-2-enoyl-ACP + H+ + NADH -> 12-methyl-tetra-decanoyl-ACP + NAD+ | cytosol | 1.3.1.9 | g.2880.peg.1323 | -
EAR10M12x: 10-methyl-trans-dodec-2-enoyl-ACPNAD+ oxidoreductase (A-specific) | 10-methyl-trans-dodec-2-enoyl-ACP + H+ + NADH -> 10-methyl-dodecanoyl-ACP + NAD+ | cytosol | 1.3.1.9 | g.2880.peg.1323 | -
EAR8M10x: 8-methyl-trans-dec-2-enoyl-ACPNAD+ oxidoreductase (A-specific) | 8-methyl-trans-dec-2-enoyl-ACP + H+ + NADH -> 8-methyl-decanoyl-ACP + NAD+ | cytosol | 1.3.1.9 | g.2880.peg.1323 | -
EAR6M8x: 6-methyl-trans-oct-2-enoyl-ACPNAD+ oxidoreductase (A-specific) | 6-methyl-trans-oct-2-enoyl-ACP + H+ + NADH -> 6-methyl-octanoyl-ACP + NAD+ | cytosol | 1.3.1.9 | g.2880.peg.1323 | -
EAR4M6x: 4-methyl-trans-hex-2-enoyl-ACPNAD+ oxidoreductase (A-specific) | 4-methyl-trans-hex-2-enoyl-ACP + H+ + NADH -> 4-methyl-hexanoyl-ACP + NAD+ | cytosol | 1.3.1.9 | g.2880.peg.1323 | -
EAR100x: enoyl-[acyl-carrier-protein] reductase (NADH) (n-C10:0) | H+ + NADH + trans-Dec-2-enoyl-[acyl-carrier protein] -> Decanoyl-ACP (n-C10:0ACP) + NAD+ | cytosol | 1.3.1.9 | g.2880.peg.1323 | -
3OAS120: 3-oxoacyl-[acyl-carrier-protein] synthase (n-C12:0) | Decanoyl-ACP (n-C10:0ACP) + H+ + Malonyl-[acyl-carrier protein] -> 3-Oxododecanoyl-[acyl-carrier protein] + acyl carrier protein + CO2 | cytosol | 2.3.1.41 | g.2880.peg.1829 and g.2880.peg.1710 | -
3OAR120: 3-oxoacyl-[acyl-carrier-protein] reductase (n-C12:0) | 3-Oxododecanoyl-[acyl-carrier protein] + H+ + NADPH <-> (R)-3-Hydroxydodecanoyl-[acyl-carrier protein] + NADP+ | cytosol | 1.1.1.100 | (g.2880.peg.2132 or g.2880.peg.3975 or g.2880.peg.2418 or g.2880.peg.1552 or g.2880.peg.3214 or g.2880.peg.3114 or g.2880.peg.2443 or g.2880.peg.3706 or g.2880.peg.277) or g.2880.peg.2917 | -
EAR100y: enoyl-[acyl-carrier-protein] reductase (NADPH) (n-C10:0) | H+ + NADPH + trans-Dec-2-enoyl-[acyl-carrier protein] -> Decanoyl-ACP (n-C10:0ACP) + NADP+ | cytosol | 1.3.1.10 | g.2880.peg.990 | -
EAR10M11: 10mtundec2eACP[c][e]:nad[c]P+ oxidoreductase (A-specific) | 10-methyl-trans-undec-2-enoyl-ACP + H+ + NADPH -> 10-methyl-undecanoyl-ACP + NADP+ | cytosol | 1.3.1.10 | g.2880.peg.990 | -
3OAS10M11: 10-methyl-undecanoyl-ACPmalonyl-[acyl-carrier-protein] C-acyltransferase (decarboxylating) | 10-methyl-undecanoyl-ACP + H+ + Malonyl-[acyl-carrier protein] -> 12-methyl-3-oxo-tridecanoyl-ACP + acyl carrier protein + CO2 | cytosol | 2.3.1.41 | g.2880.peg.1829 and g.2880.peg.1710 | -
3OAR12M13: 12-methyl-3-oxo-tridecanoyl-ACPNADP+ oxidoreductase | 12-methyl-3-oxo-tridecanoyl-ACP + H+ + NADPH <-> 12-methyl-3-hydroxy-tridecanoyl-ACP + NADP+ | cytosol | 1.1.1.100 | g.2880.peg.3975 or g.2880.peg.2132 or g.2880.peg.277 or g.2880.peg.3706 or g.2880.peg.3114 or g.2880.peg.2443 or g.2880.peg.3214 or g.2880.peg.2418 or g.2880.peg.1552 | -
EAR10M11x: 10-methyl-trans-undec-2-enoyl-ACPNAD+ oxidoreductase (A-specific) | 10-methyl-trans-undec-2-enoyl-ACP + H+ + NADH -> 10-methyl-undecanoyl-ACP + NAD+ | cytosol | 1.3.1.9 | g.2880.peg.1323 | -
EAR120x: enoyl-[acyl-carrier-protein] reductase (NADH) (n-C12:0) | H+ + NADH + trans-Dodec-2-enoyl-[acyl-carrier protein] -> Dodecanoyl-ACP (n-C12:0ACP) + NAD+ | cytosol | 1.3.1.9 | g.2880.peg.1323 | -
3OAS140: 3-oxoacyl-[acyl-carrier-protein] synthase (n-C14:0) | Dodecanoyl-ACP (n-C12:0ACP) + H+ + Malonyl-[acyl-carrier protein] -> 3-Oxotetradecanoyl-[acyl-carrier protein] + acyl carrier protein + CO2 | cytosol | 2.3.1.41 | g.2880.peg.1710 and g.2880.peg.1829 | -
3OAR140: 3-oxoacyl-[acyl-carrier-protein] reductase (n-C14:0) | 3-Oxotetradecanoyl-[acyl-carrier protein] + H+ + NADPH <-> (R)-3-Hydroxytetradecanoyl-[acyl-carrier protein] + NADP+ | cytosol | 1.1.1.100 | (g.2880.peg.2418 or g.2880.peg.1552 or g.2880.peg.3214 or g.2880.peg.3706 or g.2880.peg.3114 or g.2880.peg.2443 or g.2880.peg.277 or g.2880.peg.2132 or g.2880.peg.3975) or g.2880.peg.2917 | -
EAR120y: enoyl-[acyl-carrier-protein] reductase (NADPH) (n-C12:0) | H+ + NADPH + trans-Dodec-2-enoyl-[acyl-carrier protein] -> Dodecanoyl-ACP (n-C12:0ACP) + NADP+ | cytosol | 1.3.1.10 | g.2880.peg.990 | -
EAR121x: enoyl-[acyl-carrier-protein] reductase (NADH) (n-C12:1) | H+ + NADH + trans-3-cis-5-dodecenoyl-[acyl-carrier protein] -> cis-dodec-5-enoyl-[acyl-carrier protein] (n-C12:1) + NAD+ | cytosol | 1.3.1.9 | - | -
3OAS141: 3-oxoacyl-[acyl-carrier-protein] synthase (n-C14:1) | cis-dodec-5-enoyl-[acyl-carrier protein] (n-C12:1) + H+ + Malonyl-[acyl-carrier protein] -> 3-oxo-cis-myristol-7-eoyl-[acyl-carrier protein] + acyl carrier protein + CO2 | cytosol | 2.3.1.41 | - | -
EAR12M13: 12mttritec2eACP[c][e]:nad[c]P+ oxidoreductase (A-specific) | 12-methyl-trans-tridec-2-enoyl-ACP + H+ + NADPH -> 12-methyl-tridecanoyl-ACP + NADP+ | cytosol | 1.3.1.10 | g.2880.peg.990 | -
3OAS12M13: 12-methyl-tridecanoyl-ACPmalonyl-[acyl-carrier-protein] C-acyltransferase (decarboxylating) | 12-methyl-tridecanoyl-ACP + H+ + Malonyl-[acyl-carrier protein] -> 14-methyl-3-oxo-pentadecanoyl-ACP + acyl carrier protein + CO2 | cytosol | 2.3.1.41 | g.2880.peg.1710 and g.2880.peg.1829 | -
3OAR14M15: 14-methyl-3-oxo-pentadecanoyl-ACPNADP+ oxidoreductase | 14-methyl-3-oxo-pentadecanoyl-ACP + H+ + NADPH <-> 14-methyl-3-hydroxy-pentadecanoyl-ACP + NADP+ | cytosol | 1.1.1.100 | g.2880.peg.2443 or g.2880.peg.3706 or g.2880.peg.3114 or g.2880.peg.2418 or g.2880.peg.1552 or g.2880.peg.3214 or g.2880.peg.277 or g.2880.peg.3975 or g.2880.peg.2132 | -
EAR12M13x: 12-methyl-trans-tridec-2-enoyl-ACPNAD+ oxidoreductase (A-specific) | 12-methyl-trans-tridec-2-enoyl-ACP + H+ + NADH -> 12-methyl-tridecanoyl-ACP + NAD+ | cytosol | 1.3.1.9 | g.2880.peg.1323 | -
EAR140x: enoyl-[acyl-carrier-protein] reductase (NADH) (n-C14:0) | H+ + NADH + trans-Tetradec-2-enoyl-[acyl-carrier protein] -> Myristoyl-ACP (n-C14:0ACP) + NAD+ | cytosol | 1.3.1.9 | g.2880.peg.1323 | -
3OAS160: 3-oxoacyl-[acyl-carrier-protein] synthase (n-C16:0) | H+ + Malonyl-[acyl-carrier protein] + Myristoyl-ACP (n-C14:0ACP) -> 3-Oxohexadecanoyl-[acyl-carrier protein] + acyl carrier protein + CO2 | cytosol | 2.3.1.41 | g.2880.peg.1710 and g.2880.peg.1829 | -
3OAR160: 3-oxoacyl-[acyl-carrier-protein] reductase (n-C16:0) | 3-Oxohexadecanoyl-[acyl-carrier protein] + H+ + NADPH <-> R-3-hydroxypalmitoyl-[acyl-carrier protein] + NADP+ | cytosol | 1.1.1.100 | (g.2880.peg.277 or g.2880.peg.3706 or g.2880.peg.3114 or g.2880.peg.2443 or g.2880.peg.2418 or g.2880.peg.1552 or g.2880.peg.3214 or g.2880.peg.3975 or g.2880.peg.2132) or g.2880.peg.2917 | -
EAR140y: enoyl-[acyl-carrier-protein] reductase (NADPH) (n-C14:0) | H+ + NADPH + trans-Tetradec-2-enoyl-[acyl-carrier protein] -> Myristoyl-ACP (n-C14:0ACP) + NADP+ | cytosol | 1.3.1.10 | g.2880.peg.990 | -
EAR14M15: 14mtpentdec2eACP[c][e]:nad[c]P+ oxidoreductase (A-specific) | 14-methyl-trans-pentadec-2-enoyl-ACP + H+ + NADPH -> 14-methyl-pentadecanoyl-ACP + NADP+ | cytosol | 1.3.1.10 | g.2880.peg.990 | -
EAR14M15x: 14-methyl-trans-pentadec-2-enoyl-ACPNAD+ oxidoreductase (A-specific) | 14-methyl-trans-pentadec-2-enoyl-ACP + H+ + NADH -> 14-methyl-pentadecanoyl-ACP + NAD+ | cytosol | 1.3.1.9 | g.2880.peg.1323 | -
EAR160x: enoyl-[acyl-carrier-protein] reductase (NADH) (n-C16:0) | H+ + NADH + trans-Hexadec-2-enoyl-[acyl-carrier protein] -> NAD+ + Palmitoyl-ACP (n-C16:0ACP) | cytosol | 1.3.1.9 | g.2880.peg.1323 | -
3OAS180: 3-oxoacyl-[acyl-carrier-protein] synthase (n-C18:0) | H+ + Malonyl-[acyl-carrier protein] + Palmitoyl-ACP (n-C16:0ACP) -> 3-Oxooctadecanoyl-[acyl-carrier protein] + acyl carrier protein + CO2 | cytosol | 2.3.1.41 | g.2880.peg.1829 and g.2880.peg.1710 | -
3OAR180: 3-oxoacyl-[acyl-carrier-protein] reductase (n-C18:0) | 3-Oxooctadecanoyl-[acyl-carrier protein] + H+ + NADPH <-> (R)-3-Hydroxyoctadecanoyl-[acyl-carrier protein] + NADP+ | cytosol | 1.1.1.100 | g.2880.peg.2132 or g.2880.peg.3975 or g.2880.peg.3214 or g.2880.peg.2418 or g.2880.peg.1552 or g.2880.peg.3706 or g.2880.peg.3114 or g.2880.peg.2443 or g.2880.peg.277 | -
EAR160y: enoyl-[acyl-carrier-protein] reductase (NADPH) (n-C16:0) | H+ + NADPH + trans-Hexadec-2-enoyl-[acyl-carrier protein] -> NADP+ + Palmitoyl-ACP (n-C16:0ACP) | cytosol | 1.3.1.10 | g.2880.peg.990 | -
EAR180x: enoyl-[acyl-carrier-protein] reductase (NADH) (n-C18:0) | H+ + NADH + trans-octadec-2-enoyl-[acyl-carrier protein] -> NAD+ + Octadecanoyl-ACP (n-C18:0ACP) | cytosol | 1.3.1.9 | g.2880.peg.1323 | -
EAR180y: enoyl-[acyl-carrier-protein] reductase (NADPH) (n-C18:0) | H+ + NADPH + trans-octadec-2-enoyl-[acyl-carrier protein] -> NADP+ + Octadecanoyl-ACP (n-C18:0ACP) | cytosol | 1.3.1.10 | g.2880.peg.990 | -
EAR40x: enoyl-[acyl-carrier-protein] reductase (NADH) (n-C4:0) | But-2-enoyl-[acyl-carrier protein] + H+ + NADH -> Butyryl-ACP (n-C4:0ACP) + NAD+ | cytosol | 1.3.1.9 | g.2880.peg.1323 | -
3OAS60: 3-oxoacyl-[acyl-carrier-protein] synthase (n-C6:0) | Butyryl-ACP (n-C4:0ACP) + H+ + Malonyl-[acyl-carrier protein] -> 3-Oxohexanoyl-[acyl-carrier protein] + acyl carrier protein + CO2 | cytosol | 2.3.1.41 | g.2880.peg.1829 and g.2880.peg.1710 | -
3OAR60: 3-oxoacyl-[acyl-carrier-protein] reductase (n-C6:0) | 3-Oxohexanoyl-[acyl-carrier protein] + H+ + NADPH <-> (R)-3-Hydroxyhexanoyl-[acyl-carrier protein] + NADP+ | cytosol | 1.1.1.100 | (g.2880.peg.277 or g.2880.peg.1552 or g.2880.peg.2418 or g.2880.peg.3214 or g.2880.peg.3114 or g.2880.peg.3706 or g.2880.peg.2443 or g.2880.peg.2132 or g.2880.peg.3975) or g.2880.peg.2917 | -
EAR40y: enoyl-[acyl-carrier-protein] reductase (NADPH) (n-C4:0) | But-2-enoyl-[acyl-carrier protein] + H+ + NADPH -> Butyryl-ACP (n-C4:0ACP) + NADP+ | cytosol | 1.3.1.10 | g.2880.peg.990 | -
EAR4M5: 4mtpent2eACP[c][e]:nad[c]P+ oxidoreductase (A-specific) | 4-methyl-trans-pent-2-enoyl-ACP + H+ + NADPH -> 4-methyl-pentanoyl-ACP + NADP+ | cytosol | 1.3.1.10 | g.2880.peg.990 | -
3OAS4M5: 4-methyl-pentanoyl-ACPmalonyl-[acyl-carrier-protein] C-acyltransferase (decarboxylating) | 4-methyl-pentanoyl-ACP + H+ + Malonyl-[acyl-carrier protein] -> 6-methyl-3-oxo-heptanoyl-ACP + acyl carrier protein + CO2 | cytosol | 2.3.1.41 | g.2880.peg.1710 and g.2880.peg.1829 | -
3OAR6M7: 6-methyl-3-oxo-heptanoyl-ACPNADP+ oxidoreductase | 6-methyl-3-oxo-heptanoyl-ACP + H+ + NADPH <-> 6-methyl-3-hydroxy-heptanoyl-ACP + NADP+ | cytosol | 1.1.1.100 | g.2880.peg.3706 or g.2880.peg.3114 or g.2880.peg.2443 or g.2880.peg.3214 or g.2880.peg.1552 or g.2880.peg.2418 or g.2880.peg.277 or g.2880.peg.3975 or g.2880.peg.2132 | -
EAR4M5x: 4-methyl-trans-pent-2-enoyl-ACPNAD+ oxidoreductase (A-specific) | 4-methyl-trans-pent-2-enoyl-ACP + H+ + NADH -> 4-methyl-pentanoyl-ACP + NAD+ | cytosol | 1.3.1.9 | g.2880.peg.1323 | -
EAR60x: enoyl-[acyl-carrier-protein] reductase (NADH) (n-C6:0) | H+ + NADH + trans-Hex-2-enoyl-[acyl-carrier protein] -> Hexanoyl-ACP (n-C6:0ACP) + NAD+ | cytosol | 1.3.1.9 | g.2880.peg.1323 | -
3OAS80: 3-oxoacyl-[acyl-carrier-protein] synthase (n-C8:0) | H+ + Hexanoyl-ACP (n-C6:0ACP) + Malonyl-[acyl-carrier protein] -> 3-Oxooctanoyl-[acyl-carrier protein] + acyl carrier protein + CO2 | cytosol | 2.3.1.41 | g.2880.peg.1829 and g.2880.peg.1710 | -
3OAR80: 3-oxoacyl-[acyl-carrier-protein] reductase (n-C8:0) | 3-Oxooctanoyl-[acyl-carrier protein] + H+ + NADPH <-> (R)-3-Hydroxyoctanoyl-[acyl-carrier protein] + NADP+ | cytosol | 1.1.1.100 | (g.2880.peg.277 or g.2880.peg.2418 or g.2880.peg.1552 or g.2880.peg.3214 or g.2880.peg.3706 or g.2880.peg.3114 or g.2880.peg.2443 or g.2880.peg.2132 or g.2880.peg.3975) or g.2880.peg.2917 | -
EAR60y: enoyl-[acyl-carrier-protein] reductase (NADPH) (n-C6:0) | H+ + NADPH + trans-Hex-2-enoyl-[acyl-carrier protein] -> Hexanoyl-ACP (n-C6:0ACP) + NADP+ | cytosol | 1.3.1.10 | g.2880.peg.990 | -
EAR6M7: 6mthept2eACP[c][e]:nad[c]P+ oxidoreductase (A-specific) | 6-methyl-trans-hept-2-enoyl-ACP + H+ + NADPH -> 6-methyl-heptanoyl-ACP + NADP+ | cytosol | 1.3.1.10 | g.2880.peg.990 | -
3OAS6M7: 6-methyl-heptanoyl-ACPmalonyl-[acyl-carrier-protein] C-acyltransferase (decarboxylating) | 6-methyl-heptanoyl-ACP + H+ + Malonyl-[acyl-carrier protein] -> 8-methyl-3-oxo-nonanoyl-ACP + acyl carrier protein + CO2 | cytosol | 2.3.1.41 | g.2880.peg.1710 and g.2880.peg.1829 | -
3OAR8M9: 8-methyl-3-oxo-nonanoyl-ACPNADP+ oxidoreductase | 8-methyl-3-oxo-nonanoyl-ACP + H+ + NADPH <-> 8-methyl-3-hydroxy-nonanoyl-ACP + NADP+ | cytosol | 1.1.1.100 | g.2880.peg.2132 or g.2880.peg.3975 or g.2880.peg.277 or g.2880.peg.3214 or g.2880.peg.2418 or g.2880.peg.1552 or g.2880.peg.3706 or g.2880.peg.3114 or g.2880.peg.2443 | -
EAR6M7x: 6-methyl-trans-hept-2-enoyl-ACPNAD+ oxidoreductase (A-specific) | 6-methyl-trans-hept-2-enoyl-ACP + H+ + NADH -> 6-methyl-heptanoyl-ACP + NAD+ | cytosol | 1.3.1.9 | g.2880.peg.1323 | -
EAR80x: enoyl-[acyl-carrier-protein] reductase (NADH) (n-C8:0) | H+ + NADH + trans-Oct-2-enoyl-[acyl-carrier protein] -> NAD+ + Octanoyl-ACP (n-C8:0ACP) | cytosol | 1.3.1.9 | g.2880.peg.1323 | -
3OAS100: 3-oxoacyl-[acyl-carrier-protein] synthase (n-C10:0) | H+ + Malonyl-[acyl-carrier protein] + Octanoyl-ACP (n-C8:0ACP) -> 3-Oxodecanoyl-[acyl-carrier protein] + acyl carrier protein + CO2 | cytosol | 2.3.1.41 | g.2880.peg.1829 and g.2880.peg.1710 | -
3OAR100: 3-oxoacyl-[acyl-carrier-protein] reductase (n-C10:0) | 3-Oxodecanoyl-[acyl-carrier protein] + H+ + NADPH <-> (R)-3-Hydroxydecanoyl-[acyl-carrier protein] + NADP+ | cytosol | 1.1.1.100 | (g.2880.peg.277 or g.2880.peg.2443 or g.2880.peg.3114 or g.2880.peg.3706 or g.2880.peg.3214 or g.2880.peg.1552 or g.2880.peg.2418 or g.2880.peg.3975 or g.2880.peg.2132) or g.2880.peg.2917 | -
EAR80y: enoyl-[acyl-carrier-protein] reductase (NADPH) (n-C8:0) | H+ + NADPH + trans-Oct-2-enoyl-[acyl-carrier protein] -> NADP+ + Octanoyl-ACP (n-C8:0ACP) | cytosol | 1.3.1.10 | g.2880.peg.990 | -
EAR8M9: 8mtnon2eACP[c][e]:nad[c]P+ oxidoreductase (A-specific) | 8-methyl-trans-non-2-enoyl-ACP + H+ + NADPH -> 8-methyl-nonanoyl-ACP + NADP+ | cytosol | 1.3.1.10 | g.2880.peg.990 | -
3OAS8M9: 8-methyl-nonanoyl-ACPmalonyl-[acyl-carrier-protein] C-acyltransferase (decarboxylating) | 8-methyl-nonanoyl-ACP + H+ + Malonyl-[acyl-carrier protein] -> 10-methyl-3-oxo-undecanoyl-ACP + acyl carrier protein + CO2 | cytosol | 2.3.1.41 | g.2880.peg.1710 and g.2880.peg.1829 | -
3OAR10M11: 10-methyl-3-oxo-undecanoyl-ACPNADP+ oxidoreductase | 10-methyl-3-oxo-undecanoyl-ACP + H+ + NADPH <-> 10-methyl-3-hydroxy-undecanoyl-ACP + NADP+ | cytosol | 1.1.1.100 | g.2880.peg.2132 or g.2880.peg.3975 or g.2880.peg.3214 or g.2880.peg.1552 or g.2880.peg.2418 or g.2880.peg.3706 or g.2880.peg.3114 or g.2880.peg.2443 or g.2880.peg.277 | -
EAR8M9x: 8-methyl-trans-non-2-enoyl-ACPNAD+ oxidoreductase (A-specific) | 8-methyl-trans-non-2-enoyl-ACP + H+ + NADH -> 8-methyl-nonanoyl-ACP + NAD+ | cytosol | 1.3.1.9 | g.2880.peg.1323 | -
ECOAH12: 3-hydroxyacyl-CoA dehydratase (3-hydroxyisobutyryl-CoA) | 2-Methylprop-2-enoyl-CoA + H2O -> (S)-3-Hydroxyisobutyryl-CoA | cytosol | 4.2.1.17 | g.2880.peg.3790 or g.2880.peg.2663 | -
ECOAH9: 2-Methylprop-2-enoyl-CoA (2-Methylbut-2-enoyl-CoA) | 2-methylcrotonoyl-CoA(4-) + H2O <-> (2S,3S)-3-hydroxy-2-methylbutanoyl-CoA(4-) | cytosol | 4.2.1.17 | (g.2880.peg.3790 or g.2880.peg.2663) or g.2880.peg.2444 | -
HACD9: 3-hydroxyacyl-CoA dehydrogenase (2-Methylacetoacetyl-CoA) | (2S,3S)-3-hydroxy-2-methylbutanoyl-CoA(4-) + NAD+ <-> 2-methylacetoacetyl-CoA(4-) + H+ + NADH | cytosol | 1.1.1.35 | (g.2880.peg.2444 and g.2880.peg.2444) or g.2880.peg.2444 | -
FACOAL140: fatty-acid--CoA ligase (tetradecanoate) | ATP + CoA + tetradecanoate (n-C14:0) <-> AMP + Diphosphate + Tetradecanoyl-CoA (n-C14:0CoA) | cytosol | - | g.2880.peg.2723 or g.2880.peg.2706 or g.2880.peg.3340 or g.2880.peg.3419 | -
FACOAL160i: C160 Fatty Acid Activation | ATP + CoA + Hexadecanoate (n-C16:0) -> AMP + Palmitoyl-CoA (n-C16:0CoA) + Diphosphate | cytosol | 6.2.1.3 | g.2880.peg.3419 or g.2880.peg.2723 or g.2880.peg.2706 or g.2880.peg.3340 | -
FACOAL161: Fatty-Acid- Coenzyme A Ligase (Hexadecenoate) | ATP + CoA + Hexadecenoate (n-C16:1) <-> AMP + Hexadecenoyl-CoA (n-C16:1CoA) + Diphosphate | cytosol | - | g.2880.peg.3419 or g.2880.peg.2706 or g.2880.peg.2723 or g.2880.peg.3340 | -
FACOAL180i: C180 Fatty Acid Activation | ATP + CoA + octadecanoate (n-C18:0) -> AMP + Diphosphate + Stearoyl-CoA (n-C18:0CoA) | cytosol | 6.2.1.3 | g.2880.peg.2723 or g.2880.peg.2706 or g.2880.peg.3340 or g.2880.peg.3419 | -
FACOAL181i: C181 Fatty Acid Activation | ATP + CoA + octadecenoate (n-C18:1) -> AMP + Octadecenoyl-CoA (n-C18:1CoA) + Diphosphate | cytosol | 6.2.1.3 | g.2880.peg.3419 or g.2880.peg.3340 or g.2880.peg.2723 or g.2880.peg.2706 | -
FACOALAI15: fatty-acid--CoA ligase (ANTEISO15) | ATP + CoA + Fatty acid (Anteiso-C15:0) <-> fa4coa,Anteiso-C15:0 CoA Anteisopentadecanoyl-CoA + AMP + Diphosphate | cytosol | 6.2.1.3 | g.2880.peg.2723 or g.2880.peg.2706 or g.2880.peg.3340 or g.2880.peg.3419 | -
FACOALAI17: fatty-acid--CoA ligase (ANTEISO17) | ATP + CoA + Fatty acid (Anteiso-C17:0) <-> fa12coa,Anteiso-C17:0 CoA Anteisoheptadecanoyl-CoA + AMP + Diphosphate | cytosol | 6.2.1.3 | g.2880.peg.3340 or g.2880.peg.2723 or g.2880.peg.2706 or g.2880.peg.3419 | -
FACOALI14: fatty-acid--CoA ligase (ISO14) | ATP + CoA + Fatty acid (Iso-C14:0) <-> AMP + fa1coa,Iso-C14:0 CoA Isotetradecanoyl-CoA + Diphosphate | cytosol | 6.2.1.3 | g.2880.peg.3340 or g.2880.peg.2723 or g.2880.peg.2706 or g.2880.peg.3419 | -
FACOALI15: fatty-acid--CoA ligase (ISO15) | ATP + CoA + Fatty acid (Iso-C15:0) <-> AMP + fa3coa,Iso-C15:0 CoA Isopentadecanoyl-CoA + Diphosphate | cytosol | 6.2.1.3 | g.2880.peg.3340 or g.2880.peg.2723 or g.2880.peg.2706 or g.2880.peg.3419 | -
FACOALI16: fatty-acid--CoA ligase (ISO16) | ATP + CoA + Fatty acid (iso-C16:0) <-> AMP + fa6coa,Iso-C16:0 CoA Isohexadecanoyl-CoA + Diphosphate | cytosol | 6.2.1.3 | g.2880.peg.3419 or g.2880.peg.3340 or g.2880.peg.2723 or g.2880.peg.2706 | -
FACOALI17: fatty-acid--CoA ligase (ISO17) | ATP + CoA + Fatty acid (Iso-C17:0) <-> AMP + fa11coa, Iso-C17:0 CoA Isoheptadecanoyl-CoA + Diphosphate | cytosol | 6.2.1.3 | g.2880.peg.3419 or g.2880.peg.3340 or g.2880.peg.2723 or g.2880.peg.2706 | -
HACD1: 3-hydroxyacyl-CoA dehydrogenase (acetoacetyl-CoA) | Acetoacetyl-CoA + H+ + NADH <-> (S)-3-hydroxybutanoyl-CoA(4-) + NAD+ | cytosol | 1.1.1.35 | (g.2880.peg.2444 and g.2880.peg.2444) or g.2880.peg.2444 | -
ECOAH1: 3-hydroxyacyl-CoA dehydratase (3-hydroxybutanoyl-CoA) | (S)-3-hydroxybutanoyl-CoA(4-) <-> crotonoyl-CoA(4-) + H2O | cytosol | 4.2.1.17 | g.2880.peg.3790 or g.2880.peg.2663 | -
HACD2: 3-hydroxyacyl-CoA dehydrogenase (3-oxohexanoyl-CoA) | 3-Oxohexanoyl-CoA + H+ + NADH <-> (S)-3-Hydroxyhexanoyl-CoA + NAD+ | cytosol | 1.1.1.35 | (g.2880.peg.2444 and g.2880.peg.2444) or g.2880.peg.2444 | -
HACD3: 3-hydroxyacyl-CoA dehydrogenase (3-oxooctanoyl-CoA) | 3-Oxooctanoyl-CoA + H+ + NADH <-> (S)-3-Hydroxyoctanoyl-CoA + NAD+ | cytosol | 1.1.1.35 | (g.2880.peg.2444 and g.2880.peg.2444) or g.2880.peg.2444 | -
ECOAH3: 3-hydroxyacyl-CoA dehydratase (3-hydroxyoctanoyl-CoA) | (S)-3-Hydroxyoctanoyl-CoA <-> H2O + trans-Oct-2-enoyl-CoA | cytosol | 4.2.1.17 | g.2880.peg.2663 or g.2880.peg.3790 | -
ACOAD3rev: acyl-CoA dehydrogenase (octanoyl-CoA), reversed | H+ + NADH + trans-Oct-2-enoyl-CoA -> NAD+ + Octanoyl-CoA (n-C8:0CoA) | cytosol | 1.3.8.7, 1.3.8.8 | g.2880.peg.1409 or g.2880.peg.2759 or g.2880.peg.3032 | -
HACD4: 3-hydroxyacyl-CoA dehydrogenase (3-oxodecanoyl-CoA) | 3-Oxodecanoyl-CoA + H+ + NADH <-> (S)-3-Hydroxydecanoyl-CoA + NAD+ | cytosol | 1.1.1.35 | (g.2880.peg.2444 and g.2880.peg.2444) or g.2880.peg.2444 | -
ECOAH4: 3-hydroxyacyl-CoA dehydratase (3-hydroxydecanoyl-CoA) | (S)-3-Hydroxydecanoyl-CoA <-> trans-Dec-2-enoyl-CoA + H2O | cytosol | 4.2.1.17 | g.2880.peg.3790 or g.2880.peg.2663 | -
ACOAD4rev: acyl-CoA dehydrogenase (decanoyl-CoA), reversed | trans-Dec-2-enoyl-CoA + H+ + NADH -> Decanoyl-CoA (n-C10:0CoA) + NAD+ | cytosol | 1.3.8.7, 1.3.8.8 | g.2880.peg.2759 or g.2880.peg.1409 or g.2880.peg.3032 | -
HACD5: 3-hydroxyacyl-CoA dehydrogenase (3-oxododecanoyl-CoA) | 3-Oxododecanoyl-CoA + H+ + NADH <-> (S)-3-Hydroxydodecanoyl-CoA + NAD+ | cytosol | 1.1.1.35 | (g.2880.peg.2444 and g.2880.peg.2444) or g.2880.peg.2444 | -
ECOAH5: 3-hydroxyacyl-CoA dehydratase (3-hydroxydodecanoyl-CoA) | (S)-3-Hydroxydodecanoyl-CoA <-> trans-Dodec-2-enoyl-CoA + H2O | cytosol | 4.2.1.17 | g.2880.peg.2663 or g.2880.peg.3790 | -
ACOAD5rev: acyl-CoA dehydrogenase (dodecanoyl-CoA), reversed | trans-Dodec-2-enoyl-CoA + H+ + NADH -> Dodecanoyl-CoA (n-C12:0CoA) + NAD+ | cytosol | 1.3.8.7, 1.3.8.8 | g.2880.peg.3032 or g.2880.peg.1409 or g.2880.peg.2759 | -
HACD6: 3-hydroxyacyl-CoA dehydrogenase (3-oxotetradecanoyl-CoA) | 3-Oxotetradecanoyl-CoA + H+ + NADH <-> (S)-3-Hydroxytetradecanoyl-CoA + NAD+ | cytosol | 1.1.1.35 | (g.2880.peg.2444 and g.2880.peg.2444) or g.2880.peg.2444 | -
ECOAH6: 3-hydroxyacyl-CoA dehydratase (3-hydroxytetradecanoyl-CoA) | (S)-3-Hydroxytetradecanoyl-CoA <-> H2O + trans-Tetradec-2-enoyl-CoA | cytosol | 4.2.1.17 | g.2880.peg.3790 or g.2880.peg.2663 | -
ACOAD6rev: acyl-CoA dehydrogenase (tetradecanoyl-CoA), reversed | H+ + NADH + trans-Tetradec-2-enoyl-CoA -> NAD+ + Tetradecanoyl-CoA (n-C14:0CoA) | cytosol | 1.3.8.7, 1.3.8.8 | g.2880.peg.1409 or g.2880.peg.2759 or g.2880.peg.3032 | -
HACD7: 3-hydroxyacyl-CoA dehydrogenase (3-oxohexadecanoyl-CoA) | 3-oxopalmitoyl-CoA(4-) + H+ + NADH <-> (S)-3-Hydroxyhexadecanoyl-CoA + NAD+ | cytosol | 1.1.1.35 | (g.2880.peg.2444 and g.2880.peg.2444) or g.2880.peg.2444 | -
ECOAH7: 3-hydroxyacyl-CoA dehydratase (3-hydroxyhexadecanoyl-CoA) | (S)-3-Hydroxyhexadecanoyl-CoA <-> H2O + trans-Hexadec-2-enoyl-CoA | cytosol | 4.2.1.17 | g.2880.peg.2663 or g.2880.peg.3790 | -
ACOAD7i: acyl-CoA dehydrogenase (hexadecanoyl-CoA), irreversible | H+ + trans-Hexadec-2-enoyl-CoA + NADH -> NAD+ + Palmitoyl-CoA (n-C16:0CoA) | cytosol | 1.3.8.7, 1.3.8.8 | g.2880.peg.1409 or g.2880.peg.2759 or g.2880.peg.3032 | -
HADPCOADH3: 3-hydroxyadipyl-CoA dehydrogenase (NADH) | (3S)-3-Hydroxyadipyl-CoA + NAD+ -> H+ + NADH + 3-Oxoadipyl-CoA | cytosol | 1.1.1.35 | (g.2880.peg.2444 and g.2880.peg.2444) or g.2880.peg.2444 | -
KAS14: beta-ketoacyl-ACP synthase | Acetyl-ACP + H+ + Malonyl-[acyl-carrier protein] -> acyl carrier protein + Acetoacetyl-ACP + CO2 | cytosol | 2.3.1.41 | g.2880.peg.1710 and g.2880.peg.1829 | -
3OAR40: 3-oxoacyl-[acyl-carrier-protein] reductase (n-C4:0) | Acetoacetyl-ACP + H+ + NADPH <-> (3R)-3-Hydroxyacyl-[acyl-carrier protein] + NADP+ | cytosol | 1.1.1.100 | (g.2880.peg.2132 or g.2880.peg.3975 or g.2880.peg.277 or g.2880.peg.3214 or g.2880.peg.1552 or g.2880.peg.2418 or g.2880.peg.3114 or g.2880.peg.3706 or g.2880.peg.2443) or g.2880.peg.2917 | -
r1314: Fatty Acid Synthase Polyunsaturated Fatty Acid Biosynthesis | 3-Oxostearoyl-ACP + H+ + NADPH -> 3-Hydroxystearoyl-ACP + NADP+ | cytosol | 2.3.1.85 | g.2880.peg.2917 | -